Organism: Streptomyces auratus AGR0001. Proteins placed by automatic annotation (unreviewed entries).

Sub-pathway: D-alanine from L-alanine
Step 1 of 1: alanine racemase (EC 5.1.1.1). Genes: alr (SU9_014595, J1ZVY1)
  L-alanine = D-alanine [RHEA:20249]

Pathway: D-alanine biosynthesis (amino-acid biosynthesis) in Streptomyces auratus AGR0001.
